Riboflavin biosynthesis in Endomicrobium proavitum

Class: Cofactor biosynthesis. Proteins placed by automatic annotation (unreviewed entries).

Sub-pathway: 2-hydroxy-3-oxobutyl phosphate from D-ribulose 5-phosphate
Step 1 of 1: 3,4-dihydroxy-2-butanone-4-phosphate synthase (EC 4.1.99.12); GTP cyclohydrolase II (EC 3.5.4.25). Genes: ribBA (Epro_0584, A0A0G3WI47)
  D-ribulose 5-phosphate = (2S)-2-hydroxy-3-oxobutyl phosphate + formate + H(+) [RHEA:18457]
  GTP + 4 H2O = 2,5-diamino-6-hydroxy-4-(5-phosphoribosylamino)-pyrimidine + formate + 2 phosphate + 3 H(+) [RHEA:23704]

Sub-pathway: 5-amino-6-(D-ribitylamino)uracil from GTP
Step 2 of 4: diaminohydroxyphosphoribosylaminopyrimidine deaminase (EC 3.5.4.26); 5-amino-6-(5-phosphoribosylamino)uracil reductase (EC 1.1.1.193). Genes: ribD (Epro_0586, A0A0G3WJC9)
  2,5-diamino-6-hydroxy-4-(5-phosphoribosylamino)-pyrimidine + H2O + H(+) = 5-amino-6-(5-phospho-D-ribosylamino)uracil + NH4(+) [RHEA:21868]
  5-amino-6-(5-phospho-D-ribitylamino)uracil + NADP(+) = 5-amino-6-(5-phospho-D-ribosylamino)uracil + NADPH + H(+) [RHEA:17845]

Sub-pathway: riboflavin from 2-hydroxy-3-oxobutyl phosphate and 5-amino-6-(D-ribitylamino)uracil
Step 1 of 2: 6,7-dimethyl-8-ribityllumazine synthase (EC 2.5.1.78). Genes: ribE (Epro_0583, A0A0G3WJD8)
  (2S)-2-hydroxy-3-oxobutyl phosphate + 5-amino-6-(D-ribitylamino)uracil = 6,7-dimethyl-8-(1-D-ribityl)lumazine + phosphate + 2 H2O + H(+) [RHEA:26152]
